Organism: Vibrio galatheae. Proteins placed by automatic annotation (unreviewed entries).

Sub-pathway: agmatine from L-arginine
Step 1 of 1: arginine decarboxylase (EC 4.1.1.19). Genes: speA (TW81_16520, A0A0F4NIR8)
  L-arginine + H(+) = agmatine + CO2 [RHEA:17641]

Pathway: agmatine biosynthesis (amine and polyamine biosynthesis) in Vibrio galatheae.
